A KEGG organism pathway
Organism: Macaca mulatta (rhesus monkey) (Eukaryotes > Animals > Mammals > Primates)
Genes are placed on KEGG's reference pathway by orthology. The organism may not use every step.

## Reaction sequence 1
Step 1: Propanoyl-CoA => (S)-Methylmalonyl-CoA. ATP + Propanoyl-CoA + HCO3- <=> ADP + Orthophosphate + (S)-Methylmalonyl-CoA (R01859, EC 6.4.1.3). Catalysed by propionyl-CoA carboxylase alpha subunit: PCCA (699844); propionyl-CoA carboxylase beta subunit: PCCB (716964).
Step 2: (S)-Methylmalonyl-CoA => (R)-Methylmalonyl-CoA. (R)-Methylmalonyl-CoA <=> (S)-Methylmalonyl-CoA (R02765, EC 5.1.99.1). Catalysed by methylmalonyl-CoA/ethylmalonyl-CoA epimerase: 106997075, MCEE (704094).
Step 3: (R)-Methylmalonyl-CoA <=> Succinyl-CoA (R00833, EC 5.4.99.2). Catalysed by methylmalonyl-CoA mutase: MMUT (706189).

## Reaction sequence 2 (genes listed for only part of it)
Step 1: D-Ribulose 1,5-bisphosphate => 2-Phosphoglycolate + 3-Phospho-D-glycerate. Reaction R03140. No gene is listed for this step.
Step 2: 2-Phosphoglycolate => Glycolate. 2-Phosphoglycolate + H2O <=> Glycolate + Orthophosphate (R01334, EC 3.1.3.18). Catalysed by phosphoglycolate phosphatase: PGP (695591).
Step 3: Glycolate + Oxygen <=> Glyoxylate + Hydrogen peroxide (R00475, EC 1.1.3.15). Catalysed by (S)-2-hydroxy-acid oxidase: HAO2 (712615), HAO1 (718360).
Step 4: Hydrogen peroxide => Oxygen. 2 Hydrogen peroxide <=> Oxygen + 2 H2O (R00009, EC 1.11.1.6). Catalysed by catalase: CAT (717406).
Step 5: From the product of step 3: Glyoxylate + L-Glutamate => 2-Oxoglutarate + Glycine. Glycine + 2-Oxoglutarate <=> Glyoxylate + L-Glutamate (R00372, EC 2.6.1.44). Catalysed by alanine-glyoxylate transaminase / (R)-3-amino-2-methylpropionate-pyruvate transaminase: AGXT2 (699250); alanine-glyoxylate transaminase / serine-glyoxylate transaminase / serine-pyruvate transaminase: AGXT (699941).
Alternative to step 5: Glyoxylate => Glycine. L-Alanine + Glyoxylate <=> Pyruvate + Glycine (R00369, EC 2.6.1.44). Catalysed by alanine-glyoxylate transaminase / (R)-3-amino-2-methylpropionate-pyruvate transaminase: AGXT2; alanine-glyoxylate transaminase / serine-glyoxylate transaminase / serine-pyruvate transaminase: AGXT.
Step 6: Glycine => L-Serine. 5,10-Methylenetetrahydrofolate + Glycine + H2O <=> Tetrahydrofolate + L-Serine (R00945, EC 2.1.2.1). Catalysed by glycine hydroxymethyltransferase: SHMT1 (701186), SHMT2 (714433).
Step 7: L-Serine + Glyoxylate <=> Hydroxypyruvate + Glycine (R00588, EC 2.6.1.45). Catalysed by alanine-glyoxylate transaminase / serine-glyoxylate transaminase / serine-pyruvate transaminase: AGXT.
Step 8: Hydroxypyruvate => D-Glycerate. D-Glycerate + NAD+ <=> Hydroxypyruvate + NADH + H+ (R01388, EC 1.1.1.81). Catalysed by glyoxylate/hydroxypyruvate reductase: GRHPR (694185). Alternatively: D-Glycerate + NADP+ <=> Hydroxypyruvate + NADPH + H+ (R01392, EC 1.1.1.79, 1.1.1.81). Catalysed by glyoxylate/hydroxypyruvate reductase: GRHPR.
Step 9: D-Glycerate => 3-Phospho-D-glycerate. Reaction R01514. No gene is listed for this step.
Step 10: From the product of step 7: Glycine => Ammonia. Glycine + Tetrahydrofolate + NAD+ <=> 5,10-Methylenetetrahydrofolate + Ammonia + CO2 + NADH + H+ (R01221, EC 1.4.1.27). Catalysed by glycine cleavage system P protein (glycine dehydrogenase): GLDC (715563); dihydrolipoyl dehydrogenase: DLD (700494); glycine cleavage system T protein (aminomethyltransferase): AMT (706515); glycine cleavage system H protein: 698520, GCSH (717440).

## Reaction sequence 3 (genes listed for only part of it)
Step 1: Acetyl-CoA + Oxaloacetate <=> Citrate. Citrate + CoA <=> Acetyl-CoA + H2O + Oxaloacetate (R00351, EC 2.3.3.1). Catalysed by citrate synthase: CS (709604).
Step 2: Citrate <=> cis-Aconitate. Citrate <=> cis-Aconitate + H2O (R01325, EC 4.2.1.3). Catalysed by aconitate hydratase: ACO1 (705075), ACO2 (707441).
Step 3: cis-Aconitate <=> Isocitrate. Isocitrate <=> cis-Aconitate + H2O (R01900, EC 4.2.1.3). Catalysed by aconitate hydratase: ACO1, ACO2.
Step 4: Isocitrate => Glyoxylate. Reaction R00479. No gene is listed for this step.
Step 5: Acetyl-CoA + Glyoxylate => (S)-Malate. Reaction R00472 or R00473 then R10612. No gene is listed for this step.
Step 6: (S)-Malate <=> Oxaloacetate. (S)-Malate + NAD+ <=> Oxaloacetate + NADH + H+ (R00342, EC 1.1.1.37). Catalysed by malate dehydrogenase: MDH1 (694703); malate dehydrogenase: MDH2 (719983).

## Further reactions
Acetyl-CoA => Acetoacetyl-CoA. 2 Acetyl-CoA <=> CoA + Acetoacetyl-CoA (R00238, EC 2.3.1.9). Catalysed by acetyl-CoA C-acetyltransferase: ACAT2 (100427660), ACAT1 (707653).
(2S)-Ethylmalonyl-CoA <=> (2R)-Ethylmalonyl-CoA (R09979, EC 5.1.99.1). Catalysed by methylmalonyl-CoA/ethylmalonyl-CoA epimerase: 106997075, MCEE.
Glycolate <=> Glyoxylate. Glycolate + NADP+ <=> Glyoxylate + NADPH + H+ (R00465, EC 1.1.1.79). Catalysed by glyoxylate/hydroxypyruvate reductase: GRHPR.
L-Glutamate => L-Glutamine. ATP + L-Glutamate + Ammonia <=> ADP + Orthophosphate + L-Glutamine (R00253, EC 6.3.1.2). Catalysed by glutamine synthetase: GLUL (715952).
Hydroxypyruvate <=> 2-Hydroxy-3-oxopropanoate (R01394, EC 5.3.1.22). Catalysed by hydroxypyruvate isomerase: HYI (700926).
D-Glycerate => 2-Phospho-D-glycerate. D-Glycerate + ATP <=> 2-Phospho-D-glycerate + ADP (R08572, EC 2.7.1.165). Catalysed by glycerate 2-kinase: GLYCTK (697521).
Acetate => Acetyl-CoA. ATP + Acetate + CoA <=> AMP + Diphosphate + Acetyl-CoA (R00235, EC 6.2.1.1). Catalysed by acetyl-CoA synthetase: ACSS1 (705060), ACSS2 (706703).
4-Hydroxy-2-oxoglutarate <=> Pyruvate + Glyoxylate (R00470, EC 4.1.3.16). Catalysed by 4-hydroxy-2-oxoglutarate aldolase: HOGA1 (706661).
N-Formylderivatives => Formate. L-Formylkynurenine + H2O <=> Formate + L-Kynurenine (R01959, EC 3.5.1.9). Catalysed by arylformamidase: AFMID (715153).

## Compounds on the reference map, across all species
Oxygen; CO2; Ammonia; Pyruvate; Acetyl-CoA; L-Glutamate; 2-Oxoglutarate; Hydrogen peroxide; Acetate; Oxaloacetate; Glycine; Succinate; Glyoxylate; L-Aspartate; Formate; L-Glutamine; L-Serine; Succinyl-CoA; Propanoyl-CoA; Glycerone phosphate; Butanoyl-CoA; (S)-Malate; Citrate; Glycolate; Hydroxypyruvate; 3-Phospho-D-glycerate; Oxalate; D-Glycerate; Glycolaldehyde; Isocitrate; Oxalyl-CoA; Acetoacetyl-CoA; cis-Aconitate; meso-Tartaric acid; 2-Phospho-D-glycerate; (S)-Methylmalonyl-CoA; Formyl-CoA; Crotonoyl-CoA; Pentanoyl-CoA; (R,R)-Tartaric acid; Dihydroxyfumarate; 2-Phosphoglycolate; 4-Hydroxy-2-oxoglutarate; 2-Hydroxy-3-oxopropanoate; D-Ribulose 1,5-bisphosphate; (R)-Methylmalonyl-CoA; Ethylene glycol; Mesaconate; 3-Ethylmalate; 3-Oxalomalate; 3-Propylmalate; Formyl phosphate; 2-Hydroxy-3-oxoadipate; 2-Hydroxy-3-oxosuccinate; trans-2,3-Epoxysuccinate; (R)-3-Hydroxybutanoyl-CoA; L-threo-3-Methylaspartate; L-Malyl-CoA; Iminoaspartate; L-erythro-3-Methylmalyl-CoA; 2-Methylfumaryl-CoA; N-Formylderivatives; (2S)-Ethylmalonyl-CoA; (2S)-Methylsuccinyl-CoA; D-erythro-3-Hydroxyaspartate; (2R)-Ethylmalonyl-CoA; D-Ribulose 1-phosphate

Name of this pathway: Glyoxylate and dicarboxylate metabolism - Macaca mulatta (rhesus monkey)
KEGG pathway mcc00630
Class: Metabolism > Carbohydrate metabolism

## Modules complete in this genome
Propanoyl-CoA metabolism, propanoyl-CoA => succinyl-CoA (M00741)
Glycine cleavage system (M00621)

## Related pathways
Glycolysis / Gluconeogenesis; Citrate cycle (TCA cycle); Pentose phosphate pathway; Ascorbate and aldarate metabolism; Fatty acid degradation; Purine metabolism; Alanine, aspartate and glutamate metabolism; Glycine, serine and threonine metabolism; Cysteine and methionine metabolism; Pyruvate metabolism; Vitamin B6 metabolism; Nitrogen metabolism

## References
Njau RK et al. Novel beta-hydroxyacid dehydrogenases in Escherichia coli and Haemophilus influenzae. J Biol Chem 275:38780-6 (2000) doi:10.1074/jbc.M007432200
Zarzycki J et al. Mesaconyl-coenzyme A hydratase, a new enzyme of two central carbon metabolic pathways in bacteria. J Bacteriol 190:1366-74 (2008) doi:10.1128/JB.01621-07
Erb TJ et al. Ethylmalonyl-CoA mutase from Rhodobacter sphaeroides defines a new subclade of coenzyme B12-dependent acyl-CoA mutases. J Biol Chem 283:32283-93 (2008) doi:10.1074/jbc.M805527200
Coschigano KT et al. Arabidopsis gls mutants and distinct Fd-GOGAT genes. Implications for photorespiration and primary nitrogen assimilation. Plant Cell 10:741-52 (1998) PMID:9596633
Masclaux-Daubresse C et al. Glutamine synthetase-glutamate synthase pathway and glutamate dehydrogenase play distinct roles in the sink-source nitrogen cycle in tobacco. Plant Physiol 140:444-56 (2006) doi:10.1104/pp.105.071910
Khomyakova M et al. A methylaspartate cycle in haloarchaea. Science 331:334-7 (2011) doi:10.1126/science.1196544
Serrano JA and Bonete MJ. Sequencing, phylogenetic and transcriptional analysis of the glyoxylate bypass operon (ace) in the halophilic archaeon Haloferax volcanii. Biochim Biophys Acta 1520:154-62 (2001) doi:10.1016/S0167-4781(01)00263-9
